AGORA2 Sphingobium amiense NBRC 102518: Fructose and mannose metabolism
Organism: Sphingobium amiense NBRC 102518
6 reactions and 14 genes.

- GDP + H+ + D-Mannose 1-phosphate → GDP-alpha-D-mannose(2-) + phosphate in the cytosol. Mannose-1-Phosphate Guanylyltransferase (GDP) (EC 2.7.7.22), encoded by SAM01S_RS08390 or SAM01S_RS15900.
- H2O + mannotriose (beta-1,4) ⇌ D-Galactose + Melibiose in the cytosol. Alpha-galactosidase (EC 3.2.1.22), encoded by SAM01S_RS11525.
- D-Mannitol + NAD+ ⇌ D-Fructose + H+ + NADH in the cytosol. D-mannitol dehydrogenase (EC 1.1.1.67, 1.1.1.11), encoded by SAM01S_RS05260.
- ATP + D-Fructose → ADP + D-Fructose 6-phosphate + H+ in the cytosol. Hexokinase (D-Fructose:ATP) (EC 2.7.1.1, 2.7.1.4), encoded by SAM01S_RS18800 or SAM01S_RS05300 or SAM01S_RS08230.
- D-Mannose 6-phosphate ⇌ D-Fructose 6-phosphate in the cytosol. Mannose-6-Phosphate Isomerase (EC 5.3.1.8), encoded by SAM01S_RS12100 or SAM01S_RS16765 or SAM01S_RS21125 or SAM01S_RS15905.
- D-Mannose 1-phosphate ⇌ D-Mannose 6-phosphate in the cytosol. Phosphomannomutase (EC 5.4.2.8), encoded by SAM01S_RS08395 or SAM01S_RS15920 or SAM01S_RS11130.

Genes: SAM01S_RS18800, SAM01S_RS05300, SAM01S_RS08230, SAM01S_RS08390, SAM01S_RS15900, SAM01S_RS12100, SAM01S_RS16765, SAM01S_RS21125, SAM01S_RS15905, SAM01S_RS11525, SAM01S_RS05260, SAM01S_RS08395, SAM01S_RS15920, SAM01S_RS11130